Vitamins and Cofactor Biosynthesis in Paracoccus aminovorans HPD 2
Subsystem of EMBL GEMs Paracoccus aminovorans HPD 2, a genome-scale metabolic model of Paracoccus aminovorans HPD 2. It holds 7 reactions and 5 genes.
The model file names no subsystems; reactions are grouped by the subsystem or pathway that their identifiers have in BiGG, VMH, KEGG or MetaCyc, so a group may be only a fragment of its pathway.

- CoA + H2O => 2 H+ + Pantetheine 4'-phosphate + Adenosine 3',5'-bisphosphate in the cytosol. Acyl Carrier Protein Synthase (EC 3.6.1.-), encoded by WP_082724776.1.
- 2 S-Adenosyl-L-methionine + Coproporphyrinogen III + 2 NADPH + 2 Ferredoxin (oxidized form 4:2) => 2 CO2 + 2 5'-Deoxyadenosine + 2 H+ + 2 L-Methionine + 2 NADP+ + Protoporphyrinogen IX + 2 Ferredoxin (reduced form 4:2) in the cytosol. Oxygen Independent coproporphyrinogen-III oxidase, encoded by WP_062561631.1.
- 4-Amino-5-hydroxymethyl-2-methylpyrimidine + CTP => 4-Amino-2-methyl-5-phosphomethylpyrimidine + CDP + H+ in the cytosol. Hydroxymethylpyrimidine kinase (CTP), encoded by WP_062560715.1.
- 4-Amino-5-hydroxymethyl-2-methylpyrimidine + UTP => 4-Amino-2-methyl-5-phosphomethylpyrimidine + H+ + UDP in the cytosol. Hydroxymethylpyrimidine kinase (UTP), encoded by WP_062560715.1.
- 4-Amino-5-hydroxymethyl-2-methylpyrimidine + GTP => 4-Amino-2-methyl-5-phosphomethylpyrimidine + GDP + H+ in the cytosol. Hydroxymethylpyrimidine kinase (GTP), encoded by WP_062560715.1.
- FADH2 + H+ + 5,10-Methylenetetrahydrofolate => 5-Methyltetrahydrofolate + FAD in the cytosol. 5,10-methylenetetrahydrofolate reductase (FADH2) (EC 1.7.99.5), encoded by WP_062562826.1.
- D-4'-Phosphopantothenate + CTP + L-Cysteine => N-((R)-4-Phosphopantothenoyl)-L-cysteine + CDP + H+ + Phosphate in the cytosol. Phosphopantothenate-cysteine ligase (EC 6.3.2.5), encoded by WP_062563187.1.

Genes: WP_082724776.1, WP_062561631.1, WP_062560715.1, WP_062562826.1, WP_062563187.1